# Coenzyme metabolism > NAD/NADP biosynthesis > de-novo pathway

Organism: Trifolium pratense
Source: MapMan bin assignment (PLAZA 5.0)

Coenzyme metabolism > NAD/NADP biosynthesis > de-novo pathway > aspartate oxidase (1):
- TPR.G2266

Coenzyme metabolism > NAD/NADP biosynthesis > de-novo pathway > quinolinate synthase (1):
- TPR.G37491

Coenzyme metabolism > NAD/NADP biosynthesis > de-novo pathway > quinolinate phosphoribosyl transferase (2):
- TPR.G36912
- TPR.G36891

Identifier: 7.9.1
Parent bin: Coenzyme metabolism > NAD/NADP biosynthesis
Child terms with annotated genes: Coenzyme metabolism > NAD/NADP biosynthesis > de-novo pathway > aspartate oxidase (1); Coenzyme metabolism > NAD/NADP biosynthesis > de-novo pathway > quinolinate synthase (1); Coenzyme metabolism > NAD/NADP biosynthesis > de-novo pathway > quinolinate phosphoribosyl transferase (2)
